# Nitrogen metabolism - Romboutsia ilealis
KEGG pathway ril00910
Organism: Romboutsia ilealis (Prokaryotes > Bacteria > Clostridia > Romboutsia)
Derived from the reference map by orthology, which does not show that the pathway is active here.
Only part of this genome's gene assignments is listed here.
Class: Metabolism > Energy metabolism

The biological process of the nitrogen cycle is a complex interplay among different microorganisms catalyzing different reactions, where nitrogen is found in various oxidation states ranging from +5 in nitrate to -3 in ammonia. The core nitrogen cycle involves four reduction pathways and two oxidation pathways. Nitrogen fixation is the process of reducing atmospheric molecular nitrogen to ammonia, a biologically useful reduced form incorporated into amino acids and other vital compounds. The ability of fixing atmospheric nitrogen by the nitrogenase enzyme complex is present in restricted prokaryotes (diazotrophs). The other reduction pathways are assimilatory nitrate reduction and dissimilatory nitrate reduction both for conversion to ammonia, and denitrification. Denitrification is a respiration in which nitrate or nitrite is reduced as a terminal electron acceptor under low oxygen or anoxic conditions, producing gaseous nitrogen compounds (N2, NO and N2O) to the atmosphere. The two oxidation pathways are nitrification and anaerobic ammonium oxidation (anammox). Nitrification is the oxidation of ammonia (NH3) with oxygen into nitrite followed by the oxidation of nitrite into nitrate. The first step is performed by ammonia-oxidizing microorganisms (e.g., Nitrosomonas and Nitrosococcus) and the second step by nitrite-oxidizing microorganisms (e.g., Nitrobacter). Anammox is a biochemical process of oxidizing ammonium (NH4+) into dinitrogen gas (N2) using nitrite as an electron acceptor. It occurs in the anammoxosome, a membrane bound compartment inside the cytoplasm, of anammox bacteria (e.g., Planctomycetes).

Reactions:
* L-Glutamate <=> Ammonia. L-Glutamate + NADP+ + H2O <=> 2-Oxoglutarate + Ammonia + NADPH + H+ (R00248, EC 1.4.1.13, 1.4.1.4). Catalysed by glutamate dehydrogenase (NADP+): CRIB_158; glutamate synthase (NADPH) small chain: CRIB_866.
* L-Glutamine => L-Glutamate. 2 L-Glutamate + NADP+ <=> L-Glutamine + 2-Oxoglutarate + NADPH + H+ (R00114, EC 1.4.1.13). Catalysed by glutamate synthase (NADPH) small chain: CRIB_866.
* 2-Nitropropane => Nitrite. Ethylnitronate + Oxygen + Reduced FMN <=> Acetaldehyde + Nitrite + FMN + H2O (R00025, EC 1.13.12.16). Catalysed by nitronate monooxygenase: CRIB_959.
